# Vesicle trafficking > post-Golgi trafficking > clathrin coated vesicle (CCV) machinery > CCV accessory factor activities > clathrin assembly protein (AP180)

Organism: Pisum sativum
Source: MapMan bin assignment (PLAZA 5.0)

Genes assigned to this bin (1):
- Psat5g111400

Identifier: 22.3.1.8.1
Parent bin: Vesicle trafficking > post-Golgi trafficking > clathrin coated vesicle (CCV) machinery > CCV accessory factor activities
